MapMan bin: Protein modification > lipidation > glycophosphatidylinositol (GPI) anchor addition > GPI transamidase complex > component GAA1
Species: Physcomitrium patens
Database: MapMan bin assignment (PLAZA 5.0)
Identifier: 18.3.4.2.5
Parent bin: Protein modification > lipidation > glycophosphatidylinositol (GPI) anchor addition > GPI transamidase complex

Genes assigned to this bin (1):
- LOC112274761 (uncharacterized LOC112274761)
